One subsystem of EMBL GEMs Streptococcus marmotae HTS5, a genome-scale metabolic model of Streptococcus marmotae HTS5: 4 reactions.
The model file names no subsystems; reactions are grouped by the subsystem or pathway that their identifiers have in BiGG, VMH, KEGG or MetaCyc, so a group may be only a fragment of its pathway.

1. 3 Hydroxyacyl ACPCoA Transacylase
   (R)-3-Hydroxydecanoyl-[acyl-carrier protein] + Coenzyme A <=> Acyl carrier protein + (R)-Hydroxydecanoyl-CoA  (cytosol)

2. 3 Hydroxyacyl ACPCoA Transacylase
   (R)-3-Hydroxyoctanoyl-[acyl-carrier protein] + Coenzyme A <=> Acyl carrier protein + (R)-Hydroxyoctanoyl-CoA  (cytosol)

3. 3R  3 Hydroxyacyl CoANADP oxidoreductase, EC 1.1.1.36
   3-Oxooctanoyl-CoA + H+ + Nicotinamide adenine dinucleotide phosphate - reduced <=> Nicotinamide adenine dinucleotide phosphate + (R)-Hydroxyoctanoyl-CoA  (cytosol)

4. 3R  3 Hydroxyacyl CoANADP oxidoreductase, EC 1.1.1.36
   3-Oxodecanoyl-CoA + H+ + Nicotinamide adenine dinucleotide phosphate - reduced <=> Nicotinamide adenine dinucleotide phosphate + (R)-Hydroxydecanoyl-CoA  (cytosol)

Subsystem: PHAs Metabolism